Organism: Zea mays
Source: MapMan bin assignment (MapMan store resource 537)

Component (6):
LOC100279728, LOC100193869, LOC103645585, Zm00001d053894, LOC103646282, LOC100192636

Component (4):
LOC100502362, Zm00001d017627, LOC100193916, LOC100282096

Component (2):
LOC100217157 LOC100383287

MapMan bin: Protein biosynthesis > translation initiation > Pre-Initiation Complex (PIC) module > eIF2 Met-tRNA binding factor activity > eIF2 Met-tRNA binding factor complex
Identifier: 17.3.1.2.1
Parent bin: Protein biosynthesis > translation initiation > Pre-Initiation Complex (PIC) module > eIF2 Met-tRNA binding factor activity
Child terms with annotated genes: Protein biosynthesis > translation initiation > Pre-Initiation Complex (PIC) module > eIF2 Met-tRNA binding factor activity > eIF2 Met-tRNA binding factor complex > eIF2-alpha component activity (6); Protein biosynthesis > translation initiation > Pre-Initiation Complex (PIC) module > eIF2 Met-tRNA binding factor activity > eIF2 Met-tRNA binding factor complex > component eIF2-beta (4); Protein biosynthesis > translation initiation > Pre-Initiation Complex (PIC) module > eIF2 Met-tRNA binding factor activity > eIF2 Met-tRNA binding factor complex > component eIF2-gamma (2)
